EMBL GEMs Rhodothermus marinus DSM 4252: Fatty acid activation
Organism: Rhodothermus marinus DSM 4252
3 reactions and 3 genes.
The model file names no subsystems; reactions are grouped by the subsystem or pathway that their identifiers have in BiGG, VMH, KEGG or MetaCyc, so a group may be only a fragment of its pathway.

1. Fatty acid  CoA ligase  hexadecanoate (FACOAL160), EC 6.2.1.3
   ATP + CoA + Hexadecanoate (n-C16:0) → AMP + Palmitoyl-CoA (n-C16:0CoA) + Diphosphate  (cytosol)
   Genes: WP_012843137.1 or WP_012844691.1 or WP_012844935.1

2. Fatty acid  CoA ligase  hexadecenoate (FACOAL161)
   ATP + CoA + Hexadecenoate (n-C16:1) → AMP + Hexadecenoyl-CoA (n-C16:1CoA) + Diphosphate  (cytosol)
   Genes: WP_012844691.1 or WP_012844935.1

3. Fatty acid  CoA ligase  octadecenoate (FACOAL181)
   ATP + CoA + Octadecenoate (n-C18:1) → AMP + Octadecenoyl-CoA (n-C18:1CoA) + Diphosphate  (cytosol)
   Genes: WP_012844691.1 or WP_012844935.1

Genes: WP_012843137.1, WP_012844691.1, WP_012844935.1